# RNASE4
Organism: Homo sapiens
Evidence: text mining, prediction, high-throughput screens or automatic expansion of pathway diagrams; not curated as such by hand
Identifier: P34096
Protein name: Ribonuclease 4

Text-mined or predicted regulation:
- E2F4 (Transcription factor E2F4) regulates transcription of RNASE4 [HTRIdb, PAZAR, DoRothEA confidence D; PMID 17531812]
- Transcription factors without a cited paper, each regulates transcription of RNASE4: BDP1, FOXA2, GTF2B, HNF4G, HSF1, MAFF, POLR3A, PPARGC1A, RAD21, TCF4 [ENCODE-proximal]; CEBPA, GATA3, STAT1 [PAZAR, DoRothEA confidence D]; CEBPB, EP300, MAFK [ENCODE-distal, ENCODE-proximal]; CTCF [ENCODE-distal, ENCODE-proximal, PAZAR, DoRothEA confidence D]; DEAF1 [ReMap, DoRothEA confidence D]; E2F6, JUND, MAX, REST, SPI1, TAL1, USF1 [ENCODE-distal]; ETS1 [PAZAR, ReMap, DoRothEA confidence B]; FOS [ENCODE-distal, PAZAR, DoRothEA confidence D]; FOXA1, HNF4A [ENCODE-proximal, PAZAR, DoRothEA confidence D]; GATA2 [ENCODE-distal, HOCOMOCO, PAZAR, DoRothEA confidence C]; SREBF2, TBP [ENCODE-proximal, ReMap, DoRothEA confidence D]